Fatty acid degradation - Flavobacterium arcticum
KEGG pathway fat00071
Organism: Flavobacterium arcticum (Prokaryotes > Bacteria > Bacteroidota > Flavobacterium)
Genes are placed on KEGG's reference pathway by orthology. The organism may not use every step.
Class: Metabolism > Lipid metabolism

Reactions
* (S)-3-Hydroxyhexadecanoyl-CoA <=> 3-Oxopalmitoyl-CoA. (S)-3-Hydroxyhexadecanoyl-CoA + NAD+ <=> 3-Oxopalmitoyl-CoA + NADH + H+ (R04737, EC 1.1.1.35). Catalysed by 3-hydroxyacyl-CoA dehydrogenase: DVK85_12720.
* 3-Oxopalmitoyl-CoA <=> Tetradecanoyl-CoA + Acetyl-CoA. Tetradecanoyl-CoA + Acetyl-CoA <=> CoA + 3-Oxopalmitoyl-CoA (R03991, EC 2.3.1.16). Catalysed by acetyl-CoA acyltransferase: DVK85_12725.
* (S)-3-Hydroxytetradecanoyl-CoA <=> 3-Oxotetradecanoyl-CoA. (S)-3-Hydroxytetradecanoyl-CoA + NAD+ <=> 3-Oxotetradecanoyl-CoA + NADH (R04739, EC 1.1.1.35). Catalysed by 3-hydroxyacyl-CoA dehydrogenase: DVK85_12720.
* 3-Oxotetradecanoyl-CoA <=> Lauroyl-CoA + Acetyl-CoA. Lauroyl-CoA + Acetyl-CoA <=> CoA + 3-Oxotetradecanoyl-CoA (R03858, EC 2.3.1.16). Catalysed by acetyl-CoA acyltransferase: DVK85_12725.
* (S)-3-Hydroxydodecanoyl-CoA <=> 3-Oxododecanoyl-CoA. (S)-3-Hydroxydodecanoyl-CoA + NAD+ <=> 3-Oxododecanoyl-CoA + NADH + H+ (R04741, EC 1.1.1.35). Catalysed by 3-hydroxyacyl-CoA dehydrogenase: DVK85_12720.
* 3-Oxododecanoyl-CoA <=> Decanoyl-CoA + Acetyl-CoA. Decanoyl-CoA + Acetyl-CoA <=> CoA + 3-Oxododecanoyl-CoA (R04742, EC 2.3.1.16). Catalysed by acetyl-CoA acyltransferase: DVK85_12725.
* (S)-Hydroxydecanoyl-CoA <=> 3-Oxodecanoyl-CoA. (S)-Hydroxydecanoyl-CoA + NAD+ <=> 3-Oxodecanoyl-CoA + NADH + H+ (R04743, EC 1.1.1.35). Catalysed by 3-hydroxyacyl-CoA dehydrogenase: DVK85_12720.
* 3-Oxodecanoyl-CoA <=> Octanoyl-CoA + Acetyl-CoA. Octanoyl-CoA + Acetyl-CoA <=> CoA + 3-Oxodecanoyl-CoA (R03778, EC 2.3.1.16). Catalysed by acetyl-CoA acyltransferase: DVK85_12725.
* (S)-3-Hydroxyoctanoyl-CoA <=> 3-Oxooctanoyl-CoA. (S)-3-Hydroxyoctanoyl-CoA + NAD+ <=> 3-Oxooctanoyl-CoA + NADH + H+ (R04745, EC 1.1.1.35). Catalysed by 3-hydroxyacyl-CoA dehydrogenase: DVK85_12720.
* 3-Oxooctanoyl-CoA <=> Hexanoyl-CoA + Acetyl-CoA. Hexanoyl-CoA + Acetyl-CoA <=> CoA + 3-Oxooctanoyl-CoA (R04747, EC 2.3.1.16). Catalysed by acetyl-CoA acyltransferase: DVK85_12725.
* (S)-Hydroxyhexanoyl-CoA <=> 3-Oxohexanoyl-CoA. (S)-Hydroxyhexanoyl-CoA + NAD+ <=> 3-Oxohexanoyl-CoA + NADH + H+ (R04748, EC 1.1.1.35). Catalysed by 3-hydroxyacyl-CoA dehydrogenase: DVK85_12720.
* 3-Oxohexanoyl-CoA <=> Butanoyl-CoA + Acetyl-CoA. Acetyl-CoA + Butanoyl-CoA <=> CoA + 3-Oxohexanoyl-CoA (R01177, EC 2.3.1.16, 2.3.1.9). Catalysed by acetyl-CoA C-acetyltransferase: DVK85_11420; acetyl-CoA acyltransferase: DVK85_12725.
* (S)-3-Hydroxybutanoyl-CoA <=> Acetoacetyl-CoA. (S)-3-Hydroxybutanoyl-CoA + NAD+ <=> Acetoacetyl-CoA + NADH + H+ (R01975, EC 1.1.1.35). Catalysed by 3-hydroxyacyl-CoA dehydrogenase: DVK85_12720.
* Acetoacetyl-CoA <=> Acetyl-CoA. 2 Acetyl-CoA <=> CoA + Acetoacetyl-CoA (R00238, EC 2.3.1.16, 2.3.1.9). Catalysed by acetyl-CoA C-acetyltransferase: DVK85_11420; acetyl-CoA acyltransferase: DVK85_12725.
* Hexadecanoic acid <=> Palmitoyl-CoA. ATP + Hexadecanoic acid + CoA <=> AMP + Palmitoyl-CoA + Diphosphate (R01280, EC 6.2.1.3). Catalysed by long-chain-fatty-acid---CoA ligase: DVK85_12700.
* Glutaryl-CoA => Crotonoyl-CoA. Glutaryl-CoA + FAD <=> FADH2 + Crotonoyl-CoA + CO2 (R02487, EC 1.3.8.6). Catalysed by glutaryl-CoA dehydrogenase: DVK85_04010.
* Primary alcohol <=> Aldehyde. Primary alcohol + NAD+ <=> Aldehyde + NADH + H+ (R00623, EC 1.1.1.1). Catalysed by alcohol dehydrogenase, propanol-preferring: DVK85_11585.

Modules complete in this genome
* beta-Oxidation, acyl-CoA synthesis (M00086)
